Organism: Corchorus olitorius. Proteins placed by automatic annotation (unreviewed entries).

Member: 3-hydroxyisobutyrate dehydrogenase (EC 1.1.1.31). Genes: COLO4_26854 (A0A1R3HUD0)
  3-hydroxy-2-methylpropanoate + NAD(+) = 2-methyl-3-oxopropanoate + NADH + H(+) [RHEA:17681]

Pathway: L-valine degradation (amino-acid degradation) in Corchorus olitorius.
